1-deoxy-D-xylulose 5-phosphate biosynthesis in Clostridium manihotivorum

Class: Metabolic intermediate biosynthesis. Proteins placed by automatic annotation (unreviewed entries).

Sub-pathway: 1-deoxy-D-xylulose 5-phosphate from D-glyceraldehyde 3-phosphate and pyruvate
Step 1 of 1: 1-deoxy-D-xylulose-5-phosphate synthase (EC 2.2.1.7). Genes: dxs (C1I91_10615, A0A3R5X1L1)
  D-glyceraldehyde 3-phosphate + pyruvate + H(+) = 1-deoxy-D-xylulose 5-phosphate + CO2 [RHEA:12605]

Not placed at a step:
Other members. Genes: C1I91_15245 (A0A3R5QUM9)
